Folate biosynthesis in Mycobacterium heckeshornense
Subsystem of 110505.10 (emmamglass/ProbioticsAndWomensHealth), a genome-scale metabolic model of Mycobacterium heckeshornense. It holds 16 reactions and 21 genes.
The model file names no subsystems; reactions are grouped by the subsystem or pathway that their identifiers have in BiGG, VMH, KEGG or MetaCyc, so a group may be only a fragment of its pathway.
Gene identifiers with a prefix, such as pvg:CRN77_16850, appear to be sequence matches in KEGG and can belong to other species.

1. Molybdenum Cofactor Biosynthesis Protein 1, EC 4.1.99.18
   H2O + GTP → 8-amino-2,12,12-trihydroxy-4,4a,5a,6,9,10,11,11a,12,12a-decahydro-[1,3,2]dioxaphosphinino[4',5':5,6]pyrano[3,2-g]pteridine 2-oxide + PPi + H+  (cytosol)
   Genes: pvg:CRN77_16850 or mtuh:I917_06110 or mnv:MNVI_08790

2. Gtp 8,9-Hydrolase, EC 3.5.4.16
   H2O + GTP → Formamidopyrimidine nucleoside triphosphate + H+  (cytosol)
   Genes: fnf:BSQ88_09570 or mkn:MKAN_01550 or mnv:MNVI_12930

3. Formamidopyrimidine Nucleoside Triphosphate Amidohydrolase, EC 3.5.4.16
   H2O + Formamidopyrimidine nucleoside triphosphate ⇌ 2,5-Diaminopyrimidine nucleoside triphosphate + Formate + H+  (cytosol)
   Genes: fnf:BSQ88_09570 or mkn:MKAN_01550 or mnv:MNVI_12930

4. 2,5-Diaminopyrimidine Nucleoside Triphosphate Mutase, EC 3.5.4.16
   2,5-Diaminopyrimidine nucleoside triphosphate ⇌ 2,5-Diamino-6-(5'-triphosphoryl-3',4'-trihydroxy-2'-oxopentyl)- amino-4-oxopyrimidine  (cytosol)
   Genes: fnf:BSQ88_09570 or mkn:MKAN_01550 or mnv:MNVI_12930

5. 2-Amino-4-Hydroxy-6-(Erythro-1,2,3-Trihydroxypropyl) Dihydropteridine Triphosphate Hydrolase, EC 3.5.4.16
   2,5-Diamino-6-(5'-triphosphoryl-3',4'-trihydroxy-2'-oxopentyl)- amino-4-oxopyrimidine → H2O + 7,8-Dihydroneopterin 3'-triphosphate  (cytosol)
   Genes: fnf:BSQ88_09570 or mkn:MKAN_01550 or mnv:MNVI_12930

6. 2-Amino-4-Hydroxy-6-(Erythro-1,2,3-Trihydroxypropyl) Dihydropteridine Triphosphate Phosphohydrolase (Alkaline Optimum), EC 3.1.3.1
   7,8-Dihydroneopterin 3'-triphosphate + 3 H2O → Dihydroneopterin + 3 Phosphate + 2 H+  (cytosol)
   Genes: llm:llmg_1854 or axe:P40_20190 or bac:BamMC406_4384

7. Dihydroneopterin Aldolase, EC 4.1.2.25
   Dihydroneopterin ⇌ Glycolaldehyde + 6-hydroxymethyl dihydropterin  (cytosol)
   Genes: mxe:MYXE_04700

8. 2-amino-4-hydroxy-6-hydroxymethyldihydropteridine diphosphokinase, EC 2.7.6.3
   6-hydroxymethyl dihydropterin + ATP ⇌ 2-Amino-4-hydroxy-6-hydroxymethyl-7-8-dihydropteridinediphosphate + AMP + 2 H+  (cytosol)
   Genes: mxe:MYXE_04710

9. (2-amino-4-hydroxy-7,8-dihydropteridin-6-yl)methyl-diphosphate:4-aminobenzoate 2-amino-4-hydroxydihydropteridine-6-methenyltransferase, EC 2.5.1.15
   ABEE + 2-Amino-4-hydroxy-6-hydroxymethyl-7-8-dihydropteridinediphosphate → Dihydropteroate + PPi  (cytosol)
   Genes: mxe:MYXE_15300 or mxe:MYXE_04690

10. 2-Amino-4-hydroxy-6-hydroxymethyl-7,8-dihydropteridine:4-, EC 2.5.1.15
   ABEE + 6-hydroxymethyl dihydropterin ⇌ H2O + Dihydropteroate  (cytosol)
   Genes: mxe:MYXE_15300 or mxe:MYXE_04690

11. 7,8-dihydrofolate synthetase, EC 6.3.2.12, 6.3.2.17
   ATP + L-Glutamate + Dihydropteroate → ADP + Phosphate + H+ + Dihydrofolate  (cytosol)
   Genes: mxe:MYXE_18180

12. 2-Amino-4-Hydroxy-6-(Erythro-1,2,3-Trihydroxypropyl) Dihydropteridine Triphosphate Lyase, EC 4.2.3.12
   7,8-Dihydroneopterin 3'-triphosphate ⇌ 6-Pyruvoyltetrahydropterin + Triphosphate  (cytosol)
   Genes: noa:BKM31_21325

13. 7,8-Dihydroneopterin 3'-Triphosphate Acetaldehyde-Lyase (6-Carboxy-5,6,7,8-Tetrahydropterin And Triphosphate-Forming), EC 4.1.2.50
   H2O + 7,8-Dihydroneopterin 3'-triphosphate ⇌ 2-amino-4-oxo-3,4,5,6,7,8-hexahydropteridine-6-carboxylate + H+ + Acetaldehyde + Triphosphate  (cytosol)
   Genes: noa:BKM31_21325

14. Dihydroneopterin triphosphate pyrophosphatase, EC 3.6.1.-, 3.6.1.67
   H2O + 7,8-Dihydroneopterin 3'-triphosphate → Dihydroneopterin phosphate + PPi + H+  (cytosol)
   Genes: nel:NELON_06410

15. Aminodeoxychorismate Synthase, EC 2.6.1.85
   L-Glutamine + Chorismate ⇌ L-Glutamate + ADC  (cytosol)
   Genes: mxe:MYXE_12950 or mthn:4412656_02535 or rha:RHA1_ro06665 or mxe:MYXE_00180

16. Aminodeoxychorismate Lyase, EC 4.1.3.38
   ADC → ABEE + Pyruvate + H+  (cytosol)
   Genes: mnv:MNVI_10710